Organism: Spirosoma sordidisoli. Proteins placed by automatic annotation (unreviewed entries).

Sub-pathway: D-xylulose 5-phosphate from L-arabinose (bacterial route)
Step 1 of 3: L-arabinose isomerase (EC 5.3.1.4). Genes: araA (EQG79_16475, A0A4Q2UN72)
  beta-L-arabinopyranose = L-ribulose [RHEA:14821]
Step 2 of 3: ribulokinase (EC 2.7.1.16). Genes: araB (EQG79_16470, A0A4Q2UIH9)
  L-ribulose + ATP = L-ribulose 5-phosphate + ADP + H(+) [RHEA:22072]
  D-ribulose + ATP = D-ribulose 5-phosphate + ADP + H(+) [RHEA:17601]

Pathway: L-arabinose degradation via L-ribulose (carbohydrate degradation) in Spirosoma sordidisoli.
